Organism: Solanum tuberosum
Source: MapMan bin assignment (PLAZA 5.0)

Genes assigned to this bin (1):
- LOC102597213 (30S ribosomal protein S20, chloroplastic)

MapMan bin: Protein biosynthesis > organelle machinery > plastidial ribosome > small ribosomal subunit proteome > component psRPS20
Identifier: 17.7.2.2.20
Parent bin: Protein biosynthesis > organelle machinery > plastidial ribosome > small ribosomal subunit proteome
